Organism: Sorghum bicolor
Source: PlantRegMap (part 4 of 5)
Method: promoter scan with the factor's binding motif, no further support

Genes with the motif in their promoter, continued:
Sobic.002G298300, Sobic.003G144400, Sobic.001G534700, Sobic.009G046900, Sobic.005G090600, Sobic.003G443100, Sobic.001G295900, Sobic.008G113100, Sobic.001G022000, Sobic.001G278400, Sobic.004G113000, Sobic.004G343700, Sobic.002G105700, Sobic.007G043300, Sobic.002G078100, Sobic.007G150900, Sobic.004G142700, Sobic.001G442000, Sobic.001G290600, Sobic.002G076450, Sobic.003G230900, Sobic.009G085900, Sobic.010G176600, Sobic.003G033800, Sobic.004G198550,
Sobic.002G175300, Sobic.004G035200, Sobic.008G018000, Sobic.003G190100, Sobic.002G170200, Sobic.002G338500, Sobic.008G140700, Sobic.004G225800, Sobic.007G041900, Sobic.003G391300, Sobic.006G170900, Sobic.002G419550, Sobic.010G007900, Sobic.001G462600, Sobic.002G354400, Sobic.004G235600, Sobic.008G105432, Sobic.002G113700, Sobic.010G272101, Sobic.003G077100, Sobic.007G177700, Sobic.005G152932, Sobic.005G030700, Sobic.008G036000, Sobic.001G052300,
Sobic.003G292700, Sobic.009G092100, Sobic.003G438500, Sobic.010G064050, Sobic.004G304400, Sobic.003G410600, Sobic.005G082950, Sobic.007G036300, Sobic.002G428900, Sobic.005G004400, Sobic.006G015500, Sobic.009G237300, Sobic.006G072201, Sobic.001G079600, Sobic.010G266200, Sobic.002G422000, Sobic.009G099000, Sobic.001G197050, Sobic.008G123400, Sobic.001G060300, Sobic.001G231200, Sobic.009G254800, Sobic.010G231500, Sobic.001G319400, Sobic.004G077400,
Sobic.006G045400, Sobic.001G015800, Sobic.006G054900, Sobic.001G101100, Sobic.007G001100, Sobic.002G176700, Sobic.009G158700, Sobic.010G029200, Sobic.003G397200, Sobic.003G310900, Sobic.002G002600, Sobic.002G248700, Sobic.004G279700, Sobic.007G121400, Sobic.004G169501, Sobic.006G236400, Sobic.001G527000, Sobic.006G068100, Sobic.004G005100, Sobic.002G405100, Sobic.001G302732, Sobic.002G167200, Sobic.009G256300, Sobic.003G262400, Sobic.005G080501,
Sobic.002G176450, Sobic.008G157000, Sobic.004G025900, Sobic.009G063100, Sobic.005G023100, Sobic.002G108800, Sobic.002G171400, Sobic.008G080000, Sobic.002G055400, Sobic.005G129764, Sobic.007G120650, Sobic.006G037050, Sobic.001G363600, Sobic.003G353800, Sobic.009G183500, Sobic.003G174400, Sobic.010G223800, Sobic.003G198850, Sobic.001G434400, Sobic.009G020950, Sobic.007G090537, Sobic.005G058900, Sobic.005G040900, Sobic.001G308450, Sobic.007G199901,
Sobic.001G117400, Sobic.003G317700, Sobic.002G196200, Sobic.010G266600, Sobic.008G058100, Sobic.006G258300, Sobic.006G219801, Sobic.006G014900, Sobic.001G158200, Sobic.001G509000, Sobic.006G210200, Sobic.007G007400, Sobic.010G003100, Sobic.009G180300, Sobic.007G076900, Sobic.009G200500, Sobic.007G006000, Sobic.008G078000, Sobic.005G085800, Sobic.009G092900, Sobic.001G342500, Sobic.001G077100, Sobic.008G114500, Sobic.004G037700, Sobic.006G077000,
Sobic.001G425150, Sobic.002G272000, Sobic.009G063200, Sobic.010G185850, Sobic.003G442601, Sobic.007G070300, Sobic.002G035700, Sobic.009G227700, Sobic.002G023700, Sobic.002G006100, Sobic.005G093600, Sobic.003G255850, Sobic.007G121300, Sobic.008G093300, Sobic.001G012100, Sobic.003G417100, Sobic.001G009400, Sobic.004G091000, Sobic.002G283100, Sobic.009G233900, Sobic.005G143400, Sobic.001G194500, Sobic.003G131200, Sobic.001G376400, Sobic.001G351500,
Sobic.005G041200, Sobic.006G170100, Sobic.003G265900, Sobic.004G321000, Sobic.007G046000, Sobic.007G078800, Sobic.003G214400, Sobic.008G160000, Sobic.004G326800, Sobic.010G036800, Sobic.009G211000, Sobic.010G090100, Sobic.003G253350, Sobic.002G009100, Sobic.004G172100, Sobic.007G063200, Sobic.003G014000, Sobic.009G130600, Sobic.002G162400, Sobic.009G253400, Sobic.001G533800, Sobic.010G123600, Sobic.009G059700, Sobic.001G070900, Sobic.005G128900,
Sobic.003G281100, Sobic.002G192101, Sobic.001G123300, Sobic.001G503300, Sobic.009G014900, Sobic.006G147700, Sobic.007G077900, Sobic.003G302800, Sobic.008G142400, Sobic.002G392500, Sobic.004G310500, Sobic.003G120700, Sobic.003G421300, Sobic.010G225226, Sobic.004G167300, Sobic.002G204000, Sobic.010G071100, Sobic.002G428700, Sobic.001G033701, Sobic.K002600, Sobic.003G332000, Sobic.005G019100, Sobic.003G106500, Sobic.007G005900, Sobic.003G074600,
Sobic.002G219300, Sobic.005G025900, Sobic.001G245200, Sobic.009G036200, Sobic.002G158600, Sobic.001G069700, Sobic.003G063200, Sobic.002G307800, Sobic.002G056000, Sobic.002G021000, Sobic.004G015100, Sobic.008G083400, Sobic.009G178200, Sobic.010G230400, Sobic.004G268500, Sobic.003G390000, Sobic.002G274900, Sobic.001G183633, Sobic.007G196100, Sobic.003G081400, Sobic.008G083000, Sobic.009G042100, Sobic.004G201200, Sobic.008G130000, Sobic.008G006900,
Sobic.008G103250, Sobic.001G088500, Sobic.005G014950, Sobic.008G115400, Sobic.005G230000, Sobic.007G016400, Sobic.010G168000, Sobic.009G009500, Sobic.005G006100, Sobic.001G344600, Sobic.001G523500, Sobic.001G375000, Sobic.001G517400, Sobic.007G205900, Sobic.010G108600, Sobic.001G025101, Sobic.001G080300, Sobic.002G179100, Sobic.003G119600, Sobic.003G062200, Sobic.007G024700, Sobic.004G162400, Sobic.008G057500, Sobic.005G089000, Sobic.002G344100,
Sobic.007G050600, Sobic.009G131200, Sobic.008G124900, Sobic.003G091500, Sobic.009G054200, Sobic.010G028300, Sobic.001G248900, Sobic.005G002350, Sobic.001G421900, Sobic.003G265400, Sobic.003G325800, Sobic.001G056700, Sobic.002G228800, Sobic.001G496400, Sobic.004G220600, Sobic.009G181400, Sobic.001G261577, Sobic.010G212600, Sobic.003G222600, Sobic.009G214700, Sobic.010G169300, Sobic.006G037100, Sobic.001G203450, Sobic.003G360900, Sobic.001G326300,
Sobic.003G021500, Sobic.005G172700, Sobic.007G142200, Sobic.004G040900, Sobic.001G001900, Sobic.010G061100, Sobic.002G372400, Sobic.009G202801, Sobic.001G015200, Sobic.002G381900, Sobic.009G044700, Sobic.004G151800, Sobic.010G272900, Sobic.008G121850, Sobic.008G041500, Sobic.001G085000, Sobic.003G230400, Sobic.006G071628, Sobic.009G033000, Sobic.008G119700, Sobic.004G169000, Sobic.004G155900, Sobic.006G006600, Sobic.009G093400, Sobic.004G305500,
Sobic.008G180900, Sobic.006G278800, Sobic.010G186600, Sobic.001G300750, Sobic.009G180400, Sobic.004G021100, Sobic.003G198900, Sobic.003G093500, Sobic.002G417500, Sobic.005G055700, Sobic.001G306700, Sobic.006G145901, Sobic.004G017900, Sobic.003G204000, Sobic.010G238800, Sobic.002G062350, Sobic.002G398901, Sobic.010G062000, Sobic.007G066932, Sobic.002G427201, Sobic.002G374200, Sobic.003G055200, Sobic.005G091400, Sobic.001G081400, Sobic.001G243666,
Sobic.003G205100, Sobic.001G457933, Sobic.001G179000, Sobic.009G020300, Sobic.004G018200, Sobic.009G169400, Sobic.002G236700, Sobic.008G014400, Sobic.002G219200, Sobic.004G352900, Sobic.003G032800, Sobic.010G146500, Sobic.008G052600, Sobic.002G136800, Sobic.006G191000, Sobic.001G117800, Sobic.004G060832, Sobic.005G179100, Sobic.003G445500, Sobic.007G039300, Sobic.009G050300, Sobic.001G377500, Sobic.003G083300, Sobic.010G094750, Sobic.002G244200,
Sobic.009G175300, Sobic.006G128900, Sobic.007G070700, Sobic.004G140900, Sobic.001G114400, Sobic.002G104400, Sobic.009G028300, Sobic.007G021800, Sobic.003G365100, Sobic.003G218500, Sobic.009G077500, Sobic.010G004500, Sobic.005G164800, Sobic.010G082300, Sobic.001G230700, Sobic.007G090406, Sobic.010G205900, Sobic.001G232400, Sobic.001G149800, Sobic.007G209200, Sobic.008G130500, Sobic.007G091500, Sobic.008G182800, Sobic.006G138400, Sobic.001G370300,
Sobic.001G083450, Sobic.009G007200, Sobic.002G072400, Sobic.008G192800, Sobic.010G225950, Sobic.002G046300, Sobic.001G384200, Sobic.006G146800, Sobic.005G108400, Sobic.001G406600, Sobic.010G267000, Sobic.004G151400, Sobic.002G176500, Sobic.003G079775, Sobic.005G092100, Sobic.001G052100, Sobic.008G081700, Sobic.004G161501, Sobic.001G218200, Sobic.010G001100, Sobic.004G156800, Sobic.003G032000, Sobic.002G415600, Sobic.008G043200, Sobic.007G090701,
Sobic.006G032500, Sobic.001G181100, Sobic.004G158600, Sobic.003G337100, Sobic.009G248500, Sobic.002G166600, Sobic.009G232900, Sobic.004G060600, Sobic.008G142500, Sobic.006G241700, Sobic.005G170700, Sobic.002G235700, Sobic.001G457300, Sobic.010G222800, Sobic.009G082600, Sobic.003G182200, Sobic.004G071700, Sobic.010G157700, Sobic.004G302900, Sobic.001G484400, Sobic.002G035900, Sobic.001G121200, Sobic.005G142800, Sobic.008G163800, Sobic.003G402700,
Sobic.001G418700, Sobic.001G259300, Sobic.001G090300, Sobic.002G055900, Sobic.008G090150, Sobic.004G118400, Sobic.007G189800, Sobic.004G352750, Sobic.001G208401, Sobic.006G236000, Sobic.001G488000, Sobic.009G001600, Sobic.007G130200, Sobic.006G140050, Sobic.001G079000, Sobic.003G234800, Sobic.003G135800, Sobic.005G123400, Sobic.008G174850, Sobic.007G124700, Sobic.001G400300, Sobic.004G210300, Sobic.010G223700, Sobic.009G051101, Sobic.003G073540,
Sobic.010G028600, Sobic.001G322700, Sobic.007G007100, Sobic.001G235332, Sobic.006G137700, Sobic.002G246900, Sobic.010G200900, Sobic.006G170700, Sobic.002G376600, Sobic.010G104100, Sobic.001G419900, Sobic.003G215350, Sobic.007G087100, Sobic.006G258400, Sobic.010G185200, Sobic.007G048200, Sobic.002G136200, Sobic.002G070100, Sobic.001G111432, Sobic.002G134100, Sobic.002G051800, Sobic.004G265800, Sobic.007G209400, Sobic.005G130900, Sobic.003G281700,
Sobic.002G328900, Sobic.003G240400, Sobic.004G134000, Sobic.007G049050, Sobic.009G117900, Sobic.009G153500, Sobic.004G105500, Sobic.010G001300, Sobic.008G189000, Sobic.002G154551, Sobic.001G212800, Sobic.009G223200, Sobic.001G253750, Sobic.004G091200, Sobic.003G293550, Sobic.008G113350, Sobic.001G116300, Sobic.004G346400, Sobic.004G347200, Sobic.004G144100, Sobic.004G203400, Sobic.001G345200, Sobic.001G271500, Sobic.003G001550, Sobic.009G061800,
Sobic.001G112500, Sobic.003G434800, Sobic.010G253300, Sobic.008G101850, Sobic.009G231800, Sobic.009G166650, Sobic.009G045100, Sobic.009G258600, Sobic.003G178800, Sobic.009G206300, Sobic.003G330400, Sobic.003G323100, Sobic.008G092701, Sobic.005G182600, Sobic.008G118600, Sobic.004G226400, Sobic.009G051800, Sobic.003G270300, Sobic.001G381500, Sobic.008G105900, Sobic.001G327000, Sobic.007G007700, Sobic.005G227500, Sobic.005G155700, Sobic.004G172700,
Sobic.006G179000, Sobic.006G109100, Sobic.009G020900, Sobic.005G136100, Sobic.001G058200, Sobic.004G112100, Sobic.005G155600, Sobic.002G291800, Sobic.004G233300, Sobic.005G064400, Sobic.003G016800, Sobic.007G000300, Sobic.006G139501, Sobic.006G001900, Sobic.008G055200, Sobic.004G332700, Sobic.004G047800, Sobic.008G118700, Sobic.007G218700, Sobic.003G441301, Sobic.010G255100, Sobic.009G185800, Sobic.003G248000, Sobic.001G507700, Sobic.004G256200,
Sobic.002G023100, Sobic.004G253100, Sobic.001G069800, Sobic.001G201100, Sobic.001G363200, Sobic.008G017500, Sobic.004G212300, Sobic.007G126500, Sobic.004G317600, Sobic.003G272300, Sobic.001G283100, Sobic.003G134100, Sobic.002G016500, Sobic.001G176200, Sobic.009G053800, Sobic.002G333001, Sobic.007G164000, Sobic.002G408100, Sobic.010G203200, Sobic.002G063850, Sobic.009G149200, Sobic.009G037800, Sobic.003G156766, Sobic.002G121050, Sobic.004G213100,
Sobic.002G195500, Sobic.001G417500, Sobic.004G017400, Sobic.010G126300, Sobic.010G104200, Sobic.001G396700, Sobic.007G060500, Sobic.002G010100, Sobic.001G039000, Sobic.004G308700, Sobic.008G045700, Sobic.003G220332, Sobic.010G242500, Sobic.007G120100, Sobic.009G233200, Sobic.010G192500, Sobic.005G054700, Sobic.001G213200, Sobic.007G091600, Sobic.001G118100, Sobic.010G032800, Sobic.004G025400, Sobic.005G229800, Sobic.009G193400, Sobic.004G341700,
Sobic.003G327700, Sobic.008G056000, Sobic.003G302701, Sobic.009G118200, Sobic.001G514900, Sobic.004G287100, Sobic.002G146200, Sobic.007G028766, Sobic.004G245200, Sobic.004G075550, Sobic.001G448700, Sobic.004G271200, Sobic.005G063600, Sobic.008G023600, Sobic.001G125800, Sobic.001G365800, Sobic.001G375300, Sobic.004G272900, Sobic.003G348900, Sobic.004G076850, Sobic.004G026000, Sobic.006G261400, Sobic.001G025500, Sobic.004G272200, Sobic.008G024300,
Sobic.002G223200, Sobic.009G109300, Sobic.009G107020, Sobic.006G162800, Sobic.009G088800, Sobic.004G031700, Sobic.004G269700, Sobic.002G326400, Sobic.003G395400, Sobic.006G003500, Sobic.002G201100, Sobic.008G147500, Sobic.002G410600, Sobic.001G291500, Sobic.007G190333, Sobic.002G183800, Sobic.009G215901, Sobic.001G218701, Sobic.003G070100, Sobic.001G259700, Sobic.006G037401, Sobic.002G231900, Sobic.001G458600, Sobic.003G306700, Sobic.001G213300,
Sobic.001G206500, Sobic.002G366600, Sobic.010G160300, Sobic.004G187600, Sobic.001G222500, Sobic.007G156400, Sobic.002G227200, Sobic.006G159800, Sobic.001G371400, Sobic.003G330500, Sobic.005G182100, Sobic.006G202000, Sobic.005G028700, Sobic.005G107250, Sobic.007G121650, Sobic.003G302900, Sobic.004G293700, Sobic.001G111900, Sobic.006G040500, Sobic.006G265800, Sobic.009G233400, Sobic.006G127100, Sobic.003G019800, Sobic.001G195300, Sobic.006G021400,
Sobic.002G016700, Sobic.006G013200, Sobic.002G303800, Sobic.008G188300, Sobic.010G209000, Sobic.010G010700, Sobic.005G076000, Sobic.002G383800, Sobic.007G057600, Sobic.006G273100, Sobic.007G203700, Sobic.010G040800, Sobic.002G431000, Sobic.001G359300, Sobic.008G002400, Sobic.002G300000, Sobic.007G044800, Sobic.001G441800, Sobic.009G216900, Sobic.007G032500, Sobic.010G130200, Sobic.009G228700, Sobic.004G201900, Sobic.007G164300, Sobic.001G456200,
Sobic.006G196700, Sobic.005G207900, Sobic.006G005950, Sobic.002G044300, Sobic.010G009800, Sobic.004G063500, Sobic.003G012500, Sobic.001G538500, Sobic.004G086150, Sobic.001G163500, Sobic.002G337700, Sobic.003G058200, Sobic.002G380600, Sobic.007G069450, Sobic.004G028300, Sobic.001G530900, Sobic.010G248200, Sobic.002G181066, Sobic.007G137350, Sobic.010G191800, Sobic.001G386200, Sobic.003G068900, Sobic.004G075351, Sobic.007G011800, Sobic.002G276700,
Sobic.010G005100, Sobic.004G091300, Sobic.009G020000, Sobic.003G235800, Sobic.001G037500, Sobic.001G041600, Sobic.003G294900, Sobic.005G120466, Sobic.004G326400, Sobic.007G189500, Sobic.009G057750, Sobic.007G144300, Sobic.001G153600, Sobic.010G255200, Sobic.003G408000, Sobic.008G050800, Sobic.007G168500, Sobic.002G085500, Sobic.006G119100, Sobic.009G016800, Sobic.005G143900, Sobic.006G278600, Sobic.006G056700, Sobic.006G073001, Sobic.006G041000,
Sobic.004G253300, Sobic.003G018400, Sobic.010G168800, Sobic.004G039900, Sobic.008G055900, Sobic.004G335500, Sobic.006G215100, Sobic.005G067966, Sobic.009G220000, Sobic.004G041100, Sobic.004G341900, Sobic.004G051300, Sobic.005G183900, Sobic.010G256400, Sobic.003G328500, Sobic.007G060400, Sobic.008G080600, Sobic.K006400, Sobic.009G070100, Sobic.003G194100, Sobic.003G275600, Sobic.001G439300, Sobic.002G247900, Sobic.005G167500, Sobic.004G029601,
Sobic.002G251100, Sobic.007G159200, Sobic.006G184000, Sobic.007G084200, Sobic.001G002100, Sobic.009G007300, Sobic.010G017600, Sobic.005G230400, Sobic.010G013600, Sobic.001G461500, Sobic.009G092060, Sobic.007G220400, Sobic.009G068800, Sobic.010G004100, Sobic.010G245000, Sobic.003G253800, Sobic.009G041100, Sobic.005G118400, Sobic.003G147800, Sobic.003G184400, Sobic.002G156200, Sobic.001G193800, Sobic.006G126700, Sobic.005G002400, Sobic.003G258600,
Sobic.008G031800, Sobic.009G181500, Sobic.001G003400, Sobic.004G018500, Sobic.010G033500, Sobic.009G064900, Sobic.009G105700, Sobic.001G041900, Sobic.010G278800, Sobic.010G057500, Sobic.001G175900, Sobic.005G046801, Sobic.009G245400, Sobic.003G275000, Sobic.001G373300, Sobic.001G189200, Sobic.002G164300, Sobic.007G017100, Sobic.004G001800, Sobic.010G123400, Sobic.008G011700, Sobic.009G179500, Sobic.001G514500, Sobic.008G117100, Sobic.005G065100,
Sobic.001G073900, Sobic.008G124301, Sobic.002G227800, Sobic.010G012300, Sobic.004G329300, Sobic.006G115100, Sobic.007G183100, Sobic.006G146500, Sobic.010G203500, Sobic.003G411900, Sobic.003G204100, Sobic.003G159700, Sobic.008G148000, Sobic.005G168100, Sobic.004G065400, Sobic.005G205550, Sobic.007G141500, Sobic.007G214400, Sobic.002G157100, Sobic.004G221800, Sobic.006G036801, Sobic.002G254800, Sobic.006G076100, Sobic.001G370100, Sobic.003G201900,
Sobic.003G397500, Sobic.007G226100, Sobic.004G022950, Sobic.010G021500, Sobic.003G313000, Sobic.008G016000, Sobic.004G274600, Sobic.003G328700, Sobic.001G522600, Sobic.009G236950, Sobic.009G144800, Sobic.001G311000, Sobic.004G328400, Sobic.001G106500, Sobic.003G098500, Sobic.002G426900, Sobic.002G397500, Sobic.001G258200, Sobic.009G150000, Sobic.008G071200, Sobic.010G107800, Sobic.003G298900, Sobic.003G254600, Sobic.009G026800, Sobic.008G102850,
Sobic.002G160800, Sobic.003G444800, Sobic.006G104700, Sobic.010G057100, Sobic.007G149800, Sobic.001G183401, Sobic.002G311100, Sobic.002G142900, Sobic.008G088872, Sobic.004G337066, Sobic.010G277100, Sobic.010G243700, Sobic.008G043800, Sobic.001G419400, Sobic.006G187500, Sobic.002G288100, Sobic.007G139200, Sobic.003G384650, Sobic.008G030700, Sobic.003G020400, Sobic.006G049000, Sobic.001G153200, Sobic.010G168100, Sobic.009G220200, Sobic.010G209600,
Sobic.005G000650, Sobic.007G143700, Sobic.004G067600, Sobic.008G135500, Sobic.002G063533, Sobic.007G010300, Sobic.006G218100, Sobic.003G024000, Sobic.002G333400, Sobic.004G055800, Sobic.007G128200, Sobic.010G131950, Sobic.010G009250, Sobic.004G283600, Sobic.001G446200, Sobic.006G187100, Sobic.004G273550, Sobic.007G180700, Sobic.008G012400, Sobic.002G335100, Sobic.001G360700, Sobic.003G207100, Sobic.002G020800, Sobic.010G059000, Sobic.010G267600,
Sobic.007G047500, Sobic.005G018500, Sobic.001G014100, Sobic.009G112400, Sobic.009G067301, Sobic.007G085001, Sobic.007G196600, Sobic.009G046800, Sobic.004G106800, Sobic.010G248700, Sobic.002G133400, Sobic.003G241500, Sobic.005G037300, Sobic.007G002000, Sobic.006G109200, Sobic.001G445400, Sobic.004G038000, Sobic.006G184300, Sobic.K043400, Sobic.002G213500, Sobic.009G001900, Sobic.002G203600, Sobic.004G268400, Sobic.001G413300, Sobic.009G166801,
Sobic.002G183400, Sobic.001G279800, Sobic.005G126501, Sobic.007G007800, Sobic.009G115700, Sobic.006G216800, Sobic.010G034700, Sobic.007G192900, Sobic.004G087100, Sobic.001G193200, Sobic.009G013700, Sobic.010G203400, Sobic.002G004800, Sobic.006G199700, Sobic.002G112300, Sobic.007G121000, Sobic.004G013900, Sobic.006G067700, Sobic.003G035400, Sobic.009G067400, Sobic.010G027400, Sobic.009G195300, Sobic.007G065300, Sobic.010G116400, Sobic.003G420700,
Sobic.007G152101, Sobic.010G206800, Sobic.009G214500, Sobic.004G256700, Sobic.006G177100, Sobic.004G212800, Sobic.002G275000, Sobic.009G065500, Sobic.010G032900, Sobic.002G172500, Sobic.001G178200, Sobic.002G379700, Sobic.006G155500, Sobic.004G058400, Sobic.005G180850, Sobic.002G042800, Sobic.001G424650, Sobic.009G190700, Sobic.007G090454, Sobic.009G053300, Sobic.002G092700, Sobic.003G159850, Sobic.008G049000, Sobic.005G061300, Sobic.006G085300,
Sobic.001G406700, Sobic.005G027250, Sobic.001G500600, Sobic.002G373700, Sobic.010G104900, Sobic.002G182800, Sobic.006G054600, Sobic.006G176100, Sobic.005G036700, Sobic.002G099000, Sobic.004G356200, Sobic.002G217500, Sobic.007G205000, Sobic.003G075632, Sobic.001G139100, Sobic.001G081600, Sobic.010G124300, Sobic.005G019500, Sobic.004G233000, Sobic.008G188400, Sobic.003G082500, Sobic.001G261553, Sobic.002G214900, Sobic.001G109500, Sobic.002G179300,
Sobic.010G075600, Sobic.002G392800, Sobic.004G161900, Sobic.008G117600, Sobic.001G535000, Sobic.009G231400, Sobic.004G202300, Sobic.007G215600, Sobic.006G276900, Sobic.001G136500, Sobic.003G369000, Sobic.007G194500, Sobic.006G278700, Sobic.002G139700, Sobic.002G162000, Sobic.002G315700, Sobic.007G216201, Sobic.008G163900, Sobic.003G259300, Sobic.002G064000, Sobic.003G084750, Sobic.003G009650, Sobic.002G081100, Sobic.004G207400, Sobic.006G123800,
Sobic.001G035400, Sobic.009G010300, Sobic.001G023700, Sobic.003G428600, Sobic.001G244500, Sobic.009G150300, Sobic.001G121000, Sobic.001G399800, Sobic.008G150000, Sobic.001G308100, Sobic.010G003700, Sobic.003G040600, Sobic.003G002300, Sobic.007G216700, Sobic.003G047900, Sobic.003G301000, Sobic.001G178800, Sobic.003G314800, Sobic.001G508532, Sobic.003G422300, Sobic.004G212900, Sobic.002G084600, Sobic.004G004300, Sobic.001G501600, Sobic.001G528350,
Sobic.002G038200, Sobic.005G009300, Sobic.003G194200, Sobic.003G158100, Sobic.003G442400, Sobic.009G207100, Sobic.008G067900, Sobic.006G202900, Sobic.007G082200, Sobic.001G433900, Sobic.004G045900, Sobic.010G233800, Sobic.008G038300, Sobic.006G218400, Sobic.002G187032, Sobic.001G536600, Sobic.002G120400, Sobic.005G041700, Sobic.002G276900, Sobic.001G525500, Sobic.009G192300, Sobic.001G280200, Sobic.008G029850, Sobic.008G106100, Sobic.008G004000,
Sobic.K000500, Sobic.008G136500, Sobic.007G040400, Sobic.010G056000, Sobic.002G141600, Sobic.001G006201, Sobic.006G050700, Sobic.007G173901, Sobic.009G019700, Sobic.004G244900, Sobic.002G416500, Sobic.003G302400, Sobic.001G221200, Sobic.006G062400, Sobic.004G283000, Sobic.008G078966, Sobic.007G031500, Sobic.009G176333, Sobic.002G271100, Sobic.007G091900, Sobic.007G168900, Sobic.003G435900, Sobic.003G266100, Sobic.007G202360, Sobic.002G200000,
Sobic.005G198901, Sobic.001G133300, Sobic.003G392550, Sobic.008G142200, Sobic.005G110427, Sobic.001G049500, Sobic.004G023700, Sobic.007G093500, Sobic.004G078800, Sobic.006G028300, Sobic.004G149150, Sobic.004G154700, Sobic.004G349175, Sobic.002G039800, Sobic.004G356700, Sobic.010G211100, Sobic.008G180400, Sobic.002G002700, Sobic.006G273500, Sobic.009G132400, Sobic.005G152800, Sobic.009G050900, Sobic.010G087600, Sobic.005G075000, Sobic.009G223500,
Sobic.004G060700, Sobic.002G394600, Sobic.001G177500, Sobic.003G128525, Sobic.010G077200, Sobic.002G171700, Sobic.002G075900, Sobic.003G170100, Sobic.001G009900, Sobic.001G270900, Sobic.003G245900, Sobic.005G110553, Sobic.002G170820, Sobic.006G142500, Sobic.004G160200, Sobic.004G190500, Sobic.005G139700, Sobic.002G385100, Sobic.001G359601, Sobic.002G396500, Sobic.003G137400, Sobic.004G159200, Sobic.007G144501, Sobic.004G109400, Sobic.001G537500,
Sobic.008G146900, Sobic.003G322200, Sobic.003G094600, Sobic.004G124100, Sobic.005G168600, Sobic.001G127500, Sobic.009G249100, Sobic.006G219500, Sobic.010G253800, Sobic.005G230800, Sobic.007G196800, Sobic.006G005000, Sobic.005G076100, Sobic.002G165140, Sobic.004G312400, Sobic.005G077933, Sobic.010G148700, Sobic.007G011200, Sobic.007G215900, Sobic.006G206500, Sobic.008G106500, Sobic.003G344900, Sobic.001G538000, Sobic.001G139750, Sobic.008G165000,
Sobic.004G198000, Sobic.004G087700, Sobic.006G056600, Sobic.008G025900, Sobic.005G199500, Sobic.006G195700, Sobic.006G072400, Sobic.003G040000, Sobic.005G195700, Sobic.001G237700, Sobic.005G105000, Sobic.010G256100, Sobic.007G177500, Sobic.003G097100, Sobic.010G262400, Sobic.004G094200, Sobic.009G027800, Sobic.001G355600, Sobic.004G136600, Sobic.002G264300, Sobic.001G291400, Sobic.003G187500, Sobic.003G191000, Sobic.004G248200, Sobic.009G133400,
Sobic.008G104601, Sobic.005G009200, Sobic.008G004700, Sobic.003G084900, Sobic.010G057300, Sobic.010G076100, Sobic.003G378301, Sobic.008G014000, Sobic.008G034400, Sobic.001G467100, Sobic.007G034400, Sobic.003G400700, Sobic.010G158100, Sobic.007G043000, Sobic.006G089601, Sobic.002G416000, Sobic.001G019100, Sobic.002G117800, Sobic.001G115100, Sobic.008G161700, Sobic.006G106600, Sobic.008G144701, Sobic.004G225450, Sobic.002G104050, Sobic.004G211600,
Sobic.001G275700, Sobic.001G368100, Sobic.001G456900, Sobic.001G497000, Sobic.009G031100, Sobic.007G167950, Sobic.006G221101, Sobic.002G032000, Sobic.010G105701, Sobic.003G250280, Sobic.002G132500, Sobic.008G161800, Sobic.001G101000, Sobic.010G227400, Sobic.010G164800, Sobic.004G154800, Sobic.010G022500, Sobic.006G262900, Sobic.002G178900, Sobic.008G141600, Sobic.007G067008, Sobic.009G155400, Sobic.009G036366, Sobic.006G077050, Sobic.004G038700,
Sobic.007G191900, Sobic.010G043300, Sobic.008G136900, Sobic.006G129532, Sobic.004G331000, Sobic.010G265300, Sobic.005G150250, Sobic.009G189100, Sobic.009G248300, Sobic.004G237400, Sobic.004G139400, Sobic.005G122500, Sobic.007G032300, Sobic.005G110436, Sobic.001G180950, Sobic.010G115000, Sobic.005G159100, Sobic.001G351700, Sobic.010G250400, Sobic.002G257100, Sobic.010G277200, Sobic.001G410450, Sobic.007G081500, Sobic.002G076000, Sobic.001G055400,
Sobic.005G178100, Sobic.004G069100, Sobic.005G046001, Sobic.002G034100, Sobic.010G026925, Sobic.003G317200, Sobic.009G123500, Sobic.009G203700, Sobic.005G183300, Sobic.007G134140, Sobic.008G126600, Sobic.003G429800, Sobic.002G316000, Sobic.002G039700, Sobic.001G274300, Sobic.001G026400, Sobic.007G183700, Sobic.006G161900, Sobic.003G382500, Sobic.001G002500, Sobic.004G325300, Sobic.010G015500, Sobic.009G252300, Sobic.006G185700, Sobic.005G084850,
Sobic.003G336800, Sobic.001G441300, Sobic.002G047100, Sobic.006G002900, Sobic.001G292700, Sobic.003G136200, Sobic.002G345300, Sobic.007G151900, Sobic.007G190100, Sobic.004G285900, Sobic.003G049600, Sobic.009G150900, Sobic.003G445700, Sobic.001G489700, Sobic.007G054500, Sobic.004G013300, Sobic.003G407700, Sobic.006G125301, Sobic.003G240200, Sobic.005G138150, Sobic.002G000300, Sobic.001G080900, Sobic.006G278100, Sobic.003G422800, Sobic.006G187800,
Sobic.009G085300, Sobic.010G202900, Sobic.005G136300, Sobic.005G008400, Sobic.003G436600, Sobic.006G116050, Sobic.002G307400, Sobic.006G102600, Sobic.002G153200, Sobic.010G249300, Sobic.001G385800, Sobic.001G157200, Sobic.008G193400, Sobic.008G050100, Sobic.006G069200, Sobic.010G003900, Sobic.006G084500, Sobic.010G218300, Sobic.006G250350, Sobic.003G368901, Sobic.009G083200, Sobic.004G073600, Sobic.004G031100, Sobic.010G125500, Sobic.001G122000,
Sobic.001G502100, Sobic.003G152400, Sobic.001G422500, Sobic.002G430300, Sobic.008G022800, Sobic.002G425900, Sobic.004G096700, Sobic.009G213150, Sobic.006G194900, Sobic.003G000600, Sobic.002G067600, Sobic.005G001900, Sobic.002G200400, Sobic.010G029300, Sobic.001G497900, Sobic.010G095200, Sobic.009G190400, Sobic.009G239700, Sobic.008G025600, Sobic.009G130100, Sobic.003G238600, Sobic.010G056200, Sobic.005G196300, Sobic.004G173700, Sobic.008G124600,
Sobic.006G257300, Sobic.001G028500, Sobic.004G215900, Sobic.007G143500, Sobic.001G359800, Sobic.001G160900, Sobic.006G104600, Sobic.010G055100, Sobic.005G101000, Sobic.002G219500, Sobic.002G357100, Sobic.005G126600, Sobic.007G000400, Sobic.003G054800, Sobic.003G234300, Sobic.010G170900, Sobic.005G214700, Sobic.001G282300, Sobic.003G359800, Sobic.003G396500, Sobic.003G250400, Sobic.001G366401, Sobic.003G299500, Sobic.004G315900, Sobic.003G439700,
Sobic.001G494300, Sobic.010G110700, Sobic.003G132200, Sobic.006G173800, Sobic.005G060000, Sobic.004G181500, Sobic.006G193000, Sobic.005G126800, Sobic.001G297700, Sobic.004G296700, Sobic.004G010600, Sobic.003G308200, Sobic.001G494100, Sobic.005G030000, Sobic.007G224700, Sobic.010G022850, Sobic.010G166850, Sobic.010G077600, Sobic.003G396400, Sobic.007G066808, Sobic.001G455100, Sobic.002G249101, Sobic.002G295600, Sobic.003G038901, Sobic.006G212800,
Sobic.006G161500, Sobic.010G045100, Sobic.002G238400, Sobic.010G274200, Sobic.010G045600, Sobic.009G236800, Sobic.004G060500, Sobic.009G211300, Sobic.009G149500, Sobic.008G061100, Sobic.001G336600, Sobic.001G476201, Sobic.007G176200, Sobic.010G196000, Sobic.002G110100, Sobic.006G248350, Sobic.003G102900, Sobic.010G196700, Sobic.010G054000, Sobic.010G104400, Sobic.005G127900, Sobic.003G074500, Sobic.006G185500, Sobic.001G317500, Sobic.007G031600,
Sobic.008G074500, Sobic.007G127000, Sobic.001G230000, Sobic.010G043200, Sobic.009G019900, Sobic.002G389100, Sobic.004G021400, Sobic.003G444200, Sobic.010G106700, Sobic.001G481900, Sobic.008G002000, Sobic.010G051800, Sobic.001G346800, Sobic.004G133201, Sobic.003G082100, Sobic.006G217200, Sobic.004G355101, Sobic.006G172601, Sobic.003G080700, Sobic.002G155200, Sobic.007G224100, Sobic.001G007200, Sobic.003G395150, Sobic.007G060000, Sobic.004G067300,
Sobic.001G516100, Sobic.010G001500, Sobic.008G096000, Sobic.002G123600, Sobic.010G173300, Sobic.005G017900, Sobic.007G195300, Sobic.008G003900, Sobic.001G282100, Sobic.008G156200, Sobic.004G359150, Sobic.010G024400, Sobic.001G403000, Sobic.002G047000, Sobic.006G031500, Sobic.004G043101, Sobic.002G035733, Sobic.007G024300, Sobic.006G226200, Sobic.008G025000, Sobic.002G152800, Sobic.009G106500, Sobic.007G118600, Sobic.009G173400, Sobic.010G239900,
Sobic.008G010800, Sobic.001G479300, Sobic.004G235700, Sobic.007G129300, Sobic.006G041800, Sobic.001G173600, Sobic.001G423900, Sobic.003G001600, Sobic.006G012300, Sobic.001G447000, Sobic.009G184200, Sobic.005G091900, Sobic.008G059700, Sobic.008G190500, Sobic.003G437300, Sobic.002G015200, Sobic.001G086900, Sobic.001G210800, Sobic.006G059100, Sobic.007G184600, Sobic.004G095800, Sobic.002G377501, Sobic.005G101700, Sobic.002G347100, Sobic.002G372900,
Sobic.005G019600, Sobic.004G211833, Sobic.003G004800, Sobic.003G301600, Sobic.010G137500, Sobic.004G048800, Sobic.005G114500, Sobic.004G356500, Sobic.008G064250, Sobic.003G445900, Sobic.002G081600, Sobic.001G142200, Sobic.004G137300, Sobic.009G220600, Sobic.003G300200, Sobic.002G331200, Sobic.009G226100, Sobic.010G016100, Sobic.003G190600, Sobic.010G015200, Sobic.008G114000, Sobic.004G332600, Sobic.006G280100, Sobic.010G031000, Sobic.004G053700

Regulon: Sobic.001G526800 targets
